Organism: Granulicella arctica. Proteins placed by automatic annotation (unreviewed entries).

Sub-pathway: D-alanine from L-alanine
Step 1 of 1: alanine racemase (EC 5.1.1.1). Genes: HDF17_001032 (A0A7Y9TGH2)
  L-alanine = D-alanine [RHEA:20249]

Pathway: D-alanine biosynthesis (amino-acid biosynthesis) in Granulicella arctica.
